Target: C17h6orf62
Organism: Rattus norvegicus (translated from human by orthology)
Identifier: A0A0G2K3M0

Regulation collected from pathway and interaction resources:
- A0A0G2JSI8 regulates transcription of C17h6orf62 [HTRIdb; PMID 20610535]
- Foxp3 regulates transcription of C17h6orf62 [HTRIdb; PMID 20554955]